# Terpenoid backbone biosynthesis - Acinetobacter piscicola
KEGG pathway apis00900
Organism: Acinetobacter piscicola (Prokaryotes > Bacteria > other Gammaproteobacteria > Acinetobacter)
The steps and any description are KEGG's general ones. This genome's genes are matched to them by orthology.
Only part of this genome's gene assignments is listed here.
Class: Metabolism > Metabolism of terpenoids and polyketides

Reactions:
1-Deoxy-D-xylulose 5-phosphate => 2-C-Methyl-D-erythritol 4-phosphate. 2-C-Methyl-D-erythritol 4-phosphate + NADP+ <=> 1-Deoxy-D-xylulose 5-phosphate + NADPH + H+ (R05688, EC 1.1.1.267). Catalysed by 1-deoxy-D-xylulose-5-phosphate reductoisomerase: ispC (ACDW34_07400).
2-C-Methyl-D-erythritol 2,4-cyclodiphosphate => 1-Hydroxy-2-methyl-2-butenyl 4-diphosphate. 2-C-Methyl-D-erythritol 2,4-cyclodiphosphate + 2 Reduced ferredoxin <=> 1-Hydroxy-2-methyl-2-butenyl 4-diphosphate + H2O + 2 Oxidized ferredoxin (R08689, EC 1.17.7.1). Catalysed by (E)-4-hydroxy-3-methylbut-2-enyl-diphosphate synthase: ispG (ACDW34_03180).
2-C-Methyl-D-erythritol 2,4-cyclodiphosphate => 1-Hydroxy-2-methyl-2-butenyl 4-diphosphate. 1-Hydroxy-2-methyl-2-butenyl 4-diphosphate + H2O + Oxidized flavodoxin <=> 2-C-Methyl-D-erythritol 2,4-cyclodiphosphate + Reduced flavodoxin (R10859, EC 1.17.7.3). Catalysed by (E)-4-hydroxy-3-methylbut-2-enyl-diphosphate synthase: ispG.
trans,trans-Farnesyl diphosphate => di-trans,poly-cis-Undecaprenyl diphosphate. trans,trans-Farnesyl diphosphate + 8 Isopentenyl diphosphate <=> di-trans,poly-cis-Undecaprenyl diphosphate + 8 Diphosphate (R06447, EC 2.5.1.31). Catalysed by undecaprenyl diphosphate synthase: uppS (ACDW34_07390).
trans,trans-Farnesyl diphosphate => all-trans-Octaprenyl diphosphate. trans,trans-Farnesyl diphosphate + 5 Isopentenyl diphosphate <=> all-trans-Octaprenyl diphosphate + 5 Diphosphate (R09248, EC 2.5.1.90). Catalysed by octaprenyl-diphosphate synthase: sdsA (ACDW34_05190).
